# Cyanoamino acid metabolism - Eubacterium siraeum V10Sc8a
KEGG pathway esr00460
Organism: Eubacterium siraeum V10Sc8a (Prokaryotes > Bacteria > Clostridia > unclassified Oscillospiraceae)
The steps and any description are KEGG's general ones. This genome's genes are matched to them by orthology.
Class: Metabolism > Metabolism of other amino acids

[Reactions]
  L-Asparagine => L-Aspartate. L-Asparagine + H2O <=> L-Aspartate + Ammonia (R00485, EC 3.5.1.1). Catalysed by L-asparaginase: ES1_06250.
  Dhurrin => (S)-4-Hydroxymandelonitrile. Dhurrin + H2O <=> (S)-4-Hydroxymandelonitrile + beta-D-Glucose (R10035, EC 3.2.1.21). Catalysed by beta-glucosidase: ES1_09710, ES1_10160, ES1_20860.
  Prunasin => Mandelonitrile. Prunasin + H2O <=> Mandelonitrile + D-Glucose (R02558, EC 3.2.1.21). Catalysed by beta-glucosidase: ES1_09710, ES1_10160, ES1_20860.
  Amygdalin => Prunasin. Prunasin + D-Glucose <=> Amygdalin + H2O (R02985, EC 3.2.1.21). Catalysed by beta-glucosidase: ES1_09710, ES1_10160, ES1_20860.
  Lotaustralin => (2R)-2-Hydroxy-2-methylbutanenitrile. Lotaustralin + H2O <=> (2R)-2-Hydroxy-2-methylbutanenitrile + beta-D-Glucose (R10039, EC 3.2.1.21). Catalysed by beta-glucosidase: ES1_09710, ES1_10160, ES1_20860.
  Linamarin => Acetone cyanohydrin. Linamarin + H2O <=> Acetone cyanohydrin + beta-D-Glucose (R10040, EC 3.2.1.21). Catalysed by beta-glucosidase: ES1_09710, ES1_10160, ES1_20860.
